CTP biosynthesis via de novo pathway in Zeaxanthinibacter enoshimensis

Class: Pyrimidine metabolism. Proteins placed by automatic annotation (unreviewed entries).

Sub-pathway: UDP from UMP (UMPK route)
Step 1 of 1: UMP kinase (EC 2.7.4.22). Genes: pyrH (CLV82_0149, A0A4R6TM99)
  UMP + ATP = UDP + ADP [RHEA:24400]

Sub-pathway: CTP from UDP
Step 2 of 2: CTP synthase (glutamine hydrolyzing) (EC 6.3.4.2). Genes: pyrG (CLV82_1663, A0A4R6TMS2)
  UTP + L-glutamine + ATP + H2O = CTP + L-glutamate + ADP + phosphate + 2 H(+) [RHEA:26426]
  UTP + NH4(+) + ATP = CTP + ADP + phosphate + 2 H(+) [RHEA:16597]
  L-glutamine + H2O = L-glutamate + NH4(+) [RHEA:15889]
